# Taurine and hypotaurine metabolism - Stutzerimonas zhaodongensis
KEGG pathway pzd00430
Organism: Stutzerimonas zhaodongensis (Prokaryotes > Bacteria > other Gammaproteobacteria > Stutzerimonas)
Projected from a reference pathway through KEGG orthologs, so not all of it need apply to this organism.
Class: Metabolism > Metabolism of other amino acids

## Reactions
* Acetyl-CoA <=> Acetyl phosphate. Acetyl-CoA + Orthophosphate <=> CoA + Acetyl phosphate (R00230, EC 2.3.1.8). Catalysed by phosphate acetyltransferase: pta (KQ248_21170).
* Sulfoacetaldehyde => 2-Hydroxyethanesulfonate. Sulfoacetaldehyde + NADPH + H+ <=> 2-Hydroxyethanesulfonate + NADP+ (R02600, EC 1.1.1.313). Catalysed by sulfoacetaldehyde reductase: KQ248_07990.
* L-Glutamate => 2-Oxoglutarate. L-Glutamate + NAD+ + H2O <=> 2-Oxoglutarate + Ammonia + NADH + H+ (R00243, EC 1.4.1.2). Catalysed by glutamate dehydrogenase: KQ248_13470.
* Taurine => 5-L-Glutamyl-taurine. (5-L-Glutamyl)-peptide + Taurine <=> Peptide + 5-L-Glutamyl-taurine (R01687, EC 2.3.2.2). Catalysed by gamma-glutamyltranspeptidase / glutathione hydrolase: KQ248_12040.
